Pathway: Endocytosis - Geotrypetes seraphini (Gaboon caecilian)
KEGG pathway gsh04144
Organism: Geotrypetes seraphini (Gaboon caecilian) (Eukaryotes > Animals > Amphibians > Gymnophiona)
Projected from a reference pathway through KEGG orthologs, so not all of it need apply to this organism.
Class: Cellular Processes > Transport and catabolism

Endocytosis is a mechanism for cells to remove ligands, nutrients, and plasma membrane (PM) proteins, and lipids from the cell surface, bringing them into the cell interior. Transmembrane proteins entering through clathrin-dependent endocytosis (CDE) have sequences in their cytoplasmic domains that bind to the APs (adaptor-related protein complexes) and enable their rapid removal from the PM. In addition to APs and clathrin, there are numerous accessory proteins including dynamin. Depending on the various proteins that enter the endosome membrane, these cargoes are sorted to distinct destinations. Some cargoes, such as nutrient receptors, are recycled back to the PM. Ubiquitylated membrane proteins, such as activated growth-factor receptors, are sorted into intraluminal vesicles and eventually end up in the lysosome lumen via multivesicular endosomes (MVEs). There are distinct mechanisms of clathrin-independent endocytosis (CIE) depending upon the cargo and the cell type.

## Interactions and regulation (reference wiring, genes placed by orthology)
  TGFBR2/117353639 [TGFBR1]/117361428 [TGFBR2] phosphorylates SMAD2/SMAD3.
  The complex of SH3KBP1 + SH3GL2 group (SH3GL2, SH3GL3, SH3GL1, SH3GLB1, SH3GLB2) + CBL/CBLB/117345646 [CBL] binds EGFR group (EGFR, PDGFRA, FGFR2, FGFR3, FGFR4, IGF1R, 117349471 [FGFR2]).
  The complex of EPN3/EPN1/EPN2 + EPS15/EPS15L1 binds EGFR group.
  The complex of CLTA group (CLTA, CLTB, CLTC, CLTCL1) + AP2A2 group (AP2A2, AP2A1, AP2B1, AP2M1, AP2S1) binds EHD2.
  CBL group (CBL, CBLB, NEDD4, NEDD4L, MDM2, TRAF6, RNF41, ITCH, SMURF2, SMURF1, WWP1, 117345646 [CBL]) ubiquitinates EGFR group.
  The complex of LDLRAP1/117349839 [LDLRAP1]/117356483 [LDLRAP1] + DAB2 binds LDLR.
  The complex of GRK1 group (GRK1, GRK7, GRK2, GRK3, GRK6, GRK5, GRK4, 117362604 [GRK4_5_6]) + ARRB2/ARRB1 phosphorylates CXCR2 group (CXCR2, 117353907 [CCR5], 117361035 [CXCR4], 117361640 [CXCR4]).
  RHOC/RHOA/117349547 [RHOA] binds IL2RB/IL2RG/117367041 [IL2RA].
  SRC phosphorylates CAV1 group (CAV1, CAV2, 117363348 [CAV2], 117348516 [CAV3]).
  EHD3 binds RBSN.
  RBSN binds RAB4A and EHD1.
  RAB4A binds RUFY2/117351516 [RUFY1_2].
  EHD1 binds RAB11FIP2/RAB11FIP1.
  RAB11FIP2/RAB11FIP1 binds RAB11A group (RAB11A, 117350611 [RAB11A], 117365759 [RAB11B], 117365907 [RAB11B]).
  VPS45 binds RBSN.
  CHMP5 binds VPS4B/VPS4A.
  VPS4B/VPS4A binds VTA1.
  CHMP7 binds CHMP4B/CHMP4A/CHMP4C.
  CHMP4B/CHMP4A/CHMP4C binds PDCD6IP.
  CHMP1A/CHMP1B binds the complex of VPS4B/VPS4A + VTA1 and CHMP2A/CHMP2B.
  HGS binds STAM/STAM2.
  MVB12A/MVB12B binds PDCD6IP.

## Genes
  PIP5K1A (117349920): phosphatidylinositol 4-phosphate 5-kinase type-1 alpha isoform X1 [K00889; EC 2.7.1.68]
  PIP5K1B (117350573): phosphatidylinositol 4-phosphate 5-kinase type-1 beta isoform X1 [K00889; EC 2.7.1.68]
  PIP5K1C (117365832): phosphatidylinositol 4-phosphate 5-kinase type-1 gamma isoform X1 [K00889; EC 2.7.1.68]
  GRK1 (117362674): rhodopsin kinase GRK1 [K00909; EC 2.7.11.14]
  GRK7 (117366440): rhodopsin kinase GRK7 [K00909; EC 2.7.11.14]
  GRK2 (117348236): beta-adrenergic receptor kinase 1 isoform X1 [K00910; EC 2.7.11.15]
  GRK3 (117365268): beta-adrenergic receptor kinase 2 isoform X1 [K00910; EC 2.7.11.15]
  PLD2 (117350187): phospholipase D2 isoform X1 [K01115; EC 3.1.4.4]
  PLD1 (117366831): phospholipase D1 isoform X1 [K01115; EC 3.1.4.4]
  DNM1 (117367858): dynamin-1 isoform X4 [K01528; EC 3.6.5.5]
  DNM3 (117367917): dynamin-3 isoform X1 [K01528; EC 3.6.5.5]
  HRAS (117352400): GTPase HRas [K02833]
  TRAF6 (117351994): TNF receptor-associated factor 6 isoform X1 [K03175; EC 2.3.2.27]
  117346401: heat shock 70 kDa protein [K03283]
  117346580: heat shock 70 kDa protein 1A [K03283]
  117346611: heat shock 70 kDa protein-like [K03283]
  HSPA8 (117347205): heat shock cognate 71 kDa protein isoform X1 [K03283]
  117355793: LOW QUALITY PROTEIN: heat shock cognate 71 kDa protein-like [K03283]
  117369096: heat shock cognate 71 kDa protein-like [K03283]
  117353907: C-C chemokine receptor type 5-like [K04180]
  117361035: C-X-C chemokine receptor type 4-B-like [K04189]
  117361640: C-X-C chemokine receptor type 4-B-like isoform X1 [K04189]
  PARD3 (117354282): partitioning defective protein 3 [K04237]
  EGFR (117353859): epidermal growth factor receptor isoform X1 [K04361; EC 2.7.10.1]
  PDGFRA (117360846): platelet-derived growth factor receptor alpha isoform X1 [K04363; EC 2.7.10.1]
  TGFBR2 (117353792): TGF-beta receptor type-2 isoform X1 [K04388; EC 2.7.11.30]
  117361428: TGF-beta receptor type-2-like isoform X1 [K04388; EC 2.7.11.30]
  CDC42 (117348948): cell division control protein 42 homolog isoform X1 [K04393]
  ARRB2 (117350185): beta-arrestin-2 [K04439]
  ARRB1 (117362237): beta-arrestin-1 isoform X1 [K04439]
  SMAD2 (117355800): mothers against decapentaplegic homolog 2 [K04500]
  RHOC (117347251): rho-related GTP-binding protein RhoC [K04513]
  117349547: rho-related GTP-binding protein RhoA-A [K04513]
  RHOA (117351204): transforming protein RhoA [K04513]
  CLTA (117347261): clathrin light chain A isoform X1 [K04644]
  CLTB (117351877): clathrin light chain B [K04645]
  CLTC (117348811): clathrin heavy chain 1 [K04646]
  CLTCL1 (117364796): clathrin heavy chain 2 isoform X1 [K04646]
  117353639: LOW QUALITY PROTEIN: TGF-beta receptor type-1-like [K04674; EC 2.7.11.30]
  SMURF2 (117367873): E3 ubiquitin-protein ligase SMURF2 [K04678; EC 2.3.2.26]
  SMURF1 (117369263): E3 ubiquitin-protein ligase SMURF1 isoform X1 [K04678; EC 2.3.2.26]
  ZFYVE9 (117346467): MAD, mothers against decapentaplegic interacting protein [K04679]
  ZFYVE16 (117351222): MAD, mothers against decapentaplegic interacting protein [K04679]
  STAM (117354214): signal transducing adapter molecule 1 isoform X1 [K04705]
  STAM2 (117360761): signal transducing adapter molecule 2 [K04705]
  117345646: E3 ubiquitin-protein ligase CBL-C-like isoform X1 [K04707; EC 2.3.2.27]
  CBL (117347186): E3 ubiquitin-protein ligase CBL [K04707; EC 2.3.2.27]
  CXCR2 (117361449): C-X-C chemokine receptor type 2 [K05050]
  117367041: uncharacterized protein LOC117367041 [K05068]
  IL2RB (117353680): interleukin-2 receptor subunit beta [K05069]
  IL2RG (117361218): cytokine receptor common subunit gamma [K05070]
  IGF1R (117348218): insulin-like growth factor 1 receptor [K05087; EC 2.7.10.1]
  117349471: fibroblast growth factor receptor homolog 1-like [K05093; EC 2.7.10.1]
  FGFR2 (117359066): fibroblast growth factor receptor 2 isoform X1 [K05093; EC 2.7.10.1]
  FGFR3 (117363392): fibroblast growth factor receptor 3 isoform X1 [K05094; EC 2.7.10.1]
  FGFR4 (117351787): fibroblast growth factor receptor 4 [K05095; EC 2.7.10.1]
  ITCH (117345480): E3 ubiquitin-protein ligase Itchy homolog isoform X1 [K05632; EC 2.3.2.26]
  WWP1 (117355147): NEDD4-like E3 ubiquitin-protein ligase WWP1 isoform X1 [K05633; EC 2.3.2.26]
  SRC (117369176): proto-oncogene tyrosine-protein kinase Src [K05704; EC 2.7.10.2]
  GIT1 (117348783): LOW QUALITY PROTEIN: ARF GTPase-activating protein GIT1 [K05737]
  ARPC5 (117346760): actin-related protein 2/3 complex subunit 5 [K05754]
  117363573: actin-related protein 2/3 complex subunit 5-like protein [K05754]
  ARPC5L (117368231): actin-related protein 2/3 complex subunit 5-like protein [K05754]
  117369121: actin-related protein 2/3 complex subunit 5-like protein [K05754]
  ARPC3 (117365875): actin-related protein 2/3 complex subunit 3 [K05756]
  ARPC1A (117345500): actin-related protein 2/3 complex subunit 1A [K05757]
  ARPC1B (117345647): actin-related protein 2/3 complex subunit 1B [K05757]
  ARPC2 (117361194): actin-related protein 2/3 complex subunit 2 [K05758]
  PRKCI (117366728): protein kinase C iota type [K06069; EC 2.7.11.13]
  PARD6B (117345877): partitioning defective protein 6 [K06093]
  PARD6G (117355626): partitioning defective protein 6 [K06093]
  PARD6A (117359955): partitioning defective protein 6 [K06093]
  CAV1 (117366711): caveolin-1 [K06278]
  TFRC (117366566): transferrin receptor protein 1 [K06503]
  IGF2R (117356509): cation-independent mannose-6-phosphate receptor [K06564]
  MDM2 (117363603): E3 ubiquitin-protein ligase Mdm2 isoform X1 [K06643; EC 2.3.2.27]
  117350101: major histocompatibility complex class I-related gene protein-like [K06751]
  117361148: ras-related protein Rab-35-like [K07876]
  RAB35 (117365295): ras-related protein Rab-35 [K07876]
  RAB4A (117357481): ras-related protein Rab-4A isoform X1 [K07879]
  RAB5A (117353992): ras-related protein Rab-5A [K07887]
  RAB5B (117356411): ras-related protein Rab-5B [K07888]
  117361507: ras-related protein Rab-5B-like [K07888]
  RAB5C (117347263): ras-related protein Rab-5C [K07889]
  RAB31 (117355464): ras-related protein Rab-31 isoform X1 [K07891]
  RAB22A (117369308): ras-related protein Rab-22A [K07891]
  117349240: ras-related protein Rab-7a-like isoform X1 [K07897; EC 3.6.5.2]
  RAB7A (117351131): ras-related protein Rab-7a [K07897; EC 3.6.5.2]
  RAB8A (117366134): LOW QUALITY PROTEIN: ras-related protein Rab-8A [K07901]
  RAB10 (117356650): ras-related protein Rab-10 [K07903]
  RAB11A (117348356): ras-related protein Rab-11A [K07904]
  117350611: ras-related protein Rab-11A-like [K07904]
  117365759: ras-related protein Rab-11B isoform X1 [K07905]
  117365907: ras-related protein Rab-11B-like [K07905]
  ARF1 (117354386): ADP-ribosylation factor 1 [K07937]
  117360398: ADP-ribosylation factor-like [K07937]
  117369360: ADP-ribosylation factor-like [K07937]
  ARF3 (117357807): ADP-ribosylation factor 3 [K07938]
  ARF4 (117351275): ADP-ribosylation factor 4 [K07939]
  117366611: ADP-ribosylation factor 5 [K07939]
  ARF6 (117364010): ADP-ribosylation factor 6 [K07941]
  GRK6 (117351802): G protein-coupled receptor kinase 6 isoform X1 [K08291; EC 2.7.11.16]
  GRK5 (117358867): G protein-coupled receptor kinase 5 isoform X1 [K08291; EC 2.7.11.16]
  117362604: G protein-coupled receptor kinase 5-like [K08291; EC 2.7.11.16]
  GRK4 (117363107): G protein-coupled receptor kinase 4 isoform X1 [K08291; EC 2.7.11.16]
  DNAJC6 (117346735): auxilin isoform X1 [K09526]
  CAPZA1 (117347113): F-actin-capping protein subunit alpha-1 [K10364]
  117348212: F-actin-capping protein subunit alpha-1-like [K10364]
  CAPZA2 (117366743): F-actin-capping protein subunit alpha-2 [K10364]
  CAPZB (117348808): F-actin-capping protein subunit beta isoform X1 [K10365]
  117353731: F-actin-capping protein subunit beta [K10365]
  KIF5B (117354275): kinesin-1 heavy chain [K10396; EC 5.6.1.3]
  KIF5A (117357835): kinesin heavy chain [K10396; EC 5.6.1.3]
  KIF5C (117361240): kinesin heavy chain [K10396; EC 5.6.1.3]
  NEDD4 (117348024): E3 ubiquitin-protein ligase NEDD4 isoform X1 [K10591; EC 2.3.2.26]
  SH3GL2 (117348423): endophilin-A1 isoform X1 [K11247]
  SH3GL3 (117348430): endophilin-A3 isoform X1 [K11247]
  SH3GL1 (117364789): endophilin-A2 isoform X1 [K11247]
  SH3GLB1 (117346765): endophilin-B1 [K11248]
  AP2A2 (117352123): AP-2 complex subunit alpha-2 isoform X1 [K11824]
  AP2A1 (117367934): AP-2 complex subunit alpha-1 isoform X1 [K11824]
  AP2B1 (117349121): AP-2 complex subunit beta isoform X1 [K11825]
  AP2M1 (117366989): LOW QUALITY PROTEIN: AP-2 complex subunit mu [K11826]
  AP2S1 (117366185): AP-2 complex subunit sigma [K11827]
  USP8 (117348205): ubiquitin carboxyl-terminal hydrolase 8 isoform X1 [K11839; EC 3.4.19.12]
  STAMBP (117362677): STAM-binding protein isoform X1 [K11866; EC 3.4.19.12]
  RNF41 (117357374): E3 ubiquitin-protein ligase NRDP1 [K11981; EC 2.3.2.27]
  HGS (117368414): hepatocyte growth factor-regulated tyrosine kinase substrate isoform X1 [K12182]
  TSG101 (117351955): tumor susceptibility gene 101 protein [K12183]
  VPS28 (117355733): vacuolar protein sorting-associated protein 28 homolog [K12184]
  VPS37C (117348364): vacuolar protein sorting-associated protein 37C [K12185]
  VPS37D (117348891): vacuolar protein sorting-associated protein 37D isoform X1 [K12185]
  VPS37A (117360491): vacuolar protein sorting-associated protein 37A [K12185]
  VPS37B (117365893): vacuolar protein sorting-associated protein 37B isoform X1 [K12185]
  MVB12A (117346535): multivesicular body subunit 12A [K12186]
  MVB12B (117367823): multivesicular body subunit 12B isoform X1 [K12186]
  SNF8 (117347168): vacuolar-sorting protein SNF8 isoform X1 [K12188]
  VPS25 (117347907): vacuolar protein-sorting-associated protein 25 [K12189]
  VPS36 (117362464): vacuolar protein-sorting-associated protein 36 [K12190]
  CHMP2A (117368199): charged multivesicular body protein 2a [K12191]
  CHMP2B (117360049): charged multivesicular body protein 2b [K12192]
  CHMP4B (117345716): charged multivesicular body protein 4b [K12194]
  CHMP4A (117349954): charged multivesicular body protein 4a [K12194]
  CHMP6 (117367499): charged multivesicular body protein 6 [K12195]
  VPS4B (117356046): vacuolar protein sorting-associated protein 4B [K12196]
  VPS4A (117359373): vacuolar protein sorting-associated protein 4A isoform X1 [K12196]
  CHMP1A (117359316): charged multivesicular body protein 1a [K12197]
  CHMP1B (117361003): charged multivesicular body protein 1b [K12197]
  CHMP5 (117353982): charged multivesicular body protein 5 [K12198]
  VTA1 (117356896): vacuolar protein sorting-associated protein VTA1 homolog isoform X1 [K12199]
  PDCD6IP (117353877): programmed cell death 6-interacting protein isoform X1 [K12200]
  EHD2 (117365161): EH domain-containing protein 2 [K12469]
  SH3KBP1 (117362531): SH3 domain-containing kinase-binding protein 1 isoform X1 [K12470]
  EPN3 (117367539): epsin-3 isoform X1 [K12471]
  EPN1 (117367745): epsin-1 isoform X1 [K12471]
  EPN2 (117369316): epsin-2 isoform X1 [K12471]
  EPS15 (117346392): epidermal growth factor receptor substrate 15 isoform X1 [K12472]
  EPS15L1 (117365729): epidermal growth factor receptor substrate 15-like 1 isoform X1 [K12472]
  LDLR (117350266): low-density lipoprotein receptor isoform X1 [K12473]
  117349839: uncharacterized protein LOC117349839 [K12474]
  117356483: low density lipoprotein receptor adapter protein 1-like isoform X1 [K12474]
  LDLRAP1 (117364821): low density lipoprotein receptor adapter protein 1 isoform X1 [K12474]
  DAB2 (117354588): disabled homolog 2 isoform X1 [K12475]
  EHD3 (117357543): EH domain-containing protein 3 [K12476]
  EHD4 (117364118): EH domain-containing protein 4 [K12477]
  EEA1 (117363577): early endosome antigen 1 isoform X1 [K12478]
  VPS45 (117349854): vacuolar protein sorting-associated protein 45 [K12479]
  RABEP1 (117349070): rab GTPase-binding effector protein 1 isoform X1 [K12480]
  RBSN (117351325): rabenosyn-5 [K12481]
  117351516: RUN and FYVE domain-containing protein 1 isoform X1 [K12482]
  RUFY2 (117359205): RUN and FYVE domain-containing protein 2 isoform X1 [K12482]
  EHD1 (117365676): EH domain-containing protein 1 [K12483]
  RAB11FIP2 (117358988): rab11 family-interacting protein 2 isoform X1 [K12484]
  RAB11FIP1 (117362759): rab11 family-interacting protein 1 [K12484]
  RAB11FIP4 (117368517): rab11 family-interacting protein 4 isoform X1 [K12485]
  RAB11FIP3 (117369401): rab11 family-interacting protein 3 isoform X1 [K12485]
  SMAP1 (117357007): stromal membrane-associated protein 1 isoform X1 [K12486]
  SMAP2 (117365817): stromal membrane-associated protein 2 [K12486]
  GIT2 (117365035): ARF GTPase-activating protein GIT2 isoform X1 [K12487]
  117345437: arf-GAP with SH3 domain, ANK repeat and PH domain-containing protein 1-like isoform X1 [K12488]
  ASAP1 (117355064): arf-GAP with SH3 domain, ANK repeat and PH domain-containing protein 1 isoform X1 [K12488]
  ASAP2 (117356955): arf-GAP with SH3 domain, ANK repeat and PH domain-containing protein 2 isoform X1 [K12488]
  ASAP3 (117365179): arf-GAP with SH3 domain, ANK repeat and PH domain-containing protein 3 isoform X1 [K12488]
  ACAP3 (117349175): arf-GAP with coiled-coil, ANK repeat and PH domain-containing protein 3 isoform X1 [K12489]
  ACAP1 (117350654): arf-GAP with coiled-coil, ANK repeat and PH domain-containing protein 1 [K12489]
  ACAP2 (117366469): arf-GAP with coiled-coil, ANK repeat and PH domain-containing protein 2 isoform X1 [K12489]
  ARAP3 (117351491): arf-GAP with Rho-GAP domain, ANK repeat and PH domain-containing protein 3 isoform X1 [K12490]
  AGAP3 (117354779): arf-GAP with GTPase, ANK repeat and PH domain-containing protein 3 isoform X1 [K12491]
  AGAP1 (117361623): arf-GAP with GTPase, ANK repeat and PH domain-containing protein 1 isoform X1 [K12491]
  ARFGAP1 (117369181): ADP-ribosylation factor GTPase-activating protein 1 [K12492]
  ARFGAP2 (117352074): ADP-ribosylation factor GTPase-activating protein 2 isoform X1 [K12493]
  ARFGAP3 (117364178): ADP-ribosylation factor GTPase-activating protein 3 isoform X1 [K12493]
  PSD3 (117346005): PH and SEC7 domain-containing protein 3 isoform X1 [K12494]
  117360112: PH and SEC7 domain-containing protein 1-like isoform X1 [K12494]
  PSD4 (117362697): PH and SEC7 domain-containing protein 4 [K12494]
  IQSEC2 (117348845): IQ motif and SEC7 domain-containing protein 2 isoform X6 [K12495]
  IQSEC1 (117351466): IQ motif and SEC7 domain-containing protein 1 isoform X1 [K12495]
  IQSEC3 (117364159): IQ motif and SEC7 domain-containing protein 3 isoform X1 [K12495]
  AMPH (117353831): amphiphysin [K12562]
  BIN1 (117360558): myc box-dependent-interacting protein 1 isoform X11 [K12562]
  117363348: caveolin-2-like [K12958]
  CAV2 (117367013): caveolin-2 [K12958]
  117348516: caveolin-3-like [K12959]
  NEDD4L (117355296): E3 ubiquitin-protein ligase NEDD4-like isoform X1 [K13305; EC 2.3.2.26]
  117361999: folate receptor alpha-like [K13649]
  PIP5KL1 (117368261): phosphatidylinositol 4-phosphate 5-kinase-like protein 1 isoform X1 [K13712; EC 2.7.1.68]
  CHMP7 (117362343): charged multivesicular body protein 7 [K15053]
  ACTR2 (117358196): actin-related protein 2 [K17260]
  117365126: actin-related protein 2-like [K17260]
  AGAP2 (117357585): arf-GAP with GTPase, ANK repeat and PH domain-containing protein 2 isoform X1 [K17848]
  SNX1 (117347951): sorting nexin-1 [K17917]
  SNX2 (117352542): sorting nexin-2 isoform X1 [K17917]
  SNX3 (117357996): sorting nexin-3 [K17918]
  SNX12 (117361168): sorting nexin-12 isoform X1 [K17918]
  SNX4 (117361429): sorting nexin-4 isoform X1 [K17919]
  SNX5 (117356603): sorting nexin-5 [K17920]
  SNX6 (117363779): sorting nexin-6 isoform X1 [K17920]
  ARAP1 (117362104): arf-GAP with Rho-GAP domain, ANK repeat and PH domain-containing protein 1 isoform X1 [K18439]
  ARAP2 (117361994): arf-GAP with Rho-GAP domain, ANK repeat and PH domain-containing protein 2 isoform X1 [K18440]
  CYTH4 (117353684): cytohesin-4 isoform X1 [K18441]
  CYTH1 (117367549): cytohesin-1 isoform X1 [K18441]
  CYTH2 (117367945): cytohesin-2 [K18441]
  CYTH3 (117369310): cytohesin-3 isoform X1 [K18441]
  ARFGEF1 (117355189): brefeldin A-inhibited guanine nucleotide-exchange protein 1 [K18442]
  ARFGEF2 (117369337): brefeldin A-inhibited guanine nucleotide-exchange protein 2 [K18442]
  GBF1 (117358779): Golgi-specific brefeldin A-resistance guanine nucleotide exchange factor 1 isoform X1 [K18443]
  WASHC1 (117364160): WASH complex subunit 1 [K18461]
  117359122: WASH complex subunit 2A-like isoform X1 [K18462]
  WASHC3 (117363874): WASH complex subunit 3 isoform X1 [K18463]
  WASHC5 (117355043): WASH complex subunit 5 isoform X1 [K18464]
  WASHC4 (117363312): LOW QUALITY PROTEIN: WASH complex subunit 4 [K18465]
  VPS26B (117347405): vacuolar protein sorting-associated protein 26B [K18466]
  VPS26A (117359463): vacuolar protein sorting-associated protein 26A isoform X1 [K18466]
  VPS29 (117364774): vacuolar protein sorting-associated protein 29 isoform X1 [K18467]
  VPS35 (117359250): vacuolar protein sorting-associated protein 35 isoform X1 [K18468]
  ACTR3B (117354329): actin-related protein 3B isoform X1 [K18584]
  ACTR3 (117360974): actin-related protein 3 [K18584]
  PRKCZ (117349075): protein kinase C zeta type isoform X1 [K18952; EC 2.7.11.13]
  SPART (117362679): spartin [K19366]
  SPG21 (117348674): maspardin [K19367]
  ZFYVE27 (117359774): protrudin [K19368]
  WIPF2 (117347385): WAS/WASL-interacting protein family member 2 [K19475]
  WIPF3 (117354015): WAS/WASL-interacting protein family member 3 isoform X1 [K19475]
  WIPF1 (117361592): WAS/WASL-interacting protein family member 1 [K19475]
  IST1 (117357018): vacuolar protein sorting-associated protein IST1 [K19476]
  SH3GLB2 (117368096): endophilin-B2 isoform X1 [K21269]
  CBLB (117359477): E3 ubiquitin-protein ligase CBL-B [K22517; EC 2.3.2.27]
  DNM2 (117350856): dynamin-2 isoform X1 [K23484; EC 3.6.5.5]
  SMAD3 (117348646): mothers against decapentaplegic homolog 3 [K23605]
  WASL (117366790): actin nucleation-promoting factor WASL isoform X1 [K23612]
  CHMP4C (117355934): charged multivesicular body protein 4c [K24782]
